LPS core biosynthesis in Marinobacter subterrani

Class: Bacterial outer membrane biogenesis. Proteins placed by automatic annotation (unreviewed entries).

Member: lipid IVA 3-deoxy-D-manno-octulosonic acid transferase (EC 2.4.99.12). Genes: Msub_20786 (A0A0J7J6J2)
  lipid IVA (E. coli) + CMP-3-deoxy-beta-D-manno-octulosonate = alpha-Kdo-(2->6)-lipid IVA (E. coli) + CMP + H(+) [RHEA:28066]
